# Histidine metabolism - Brucella suis 1330
KEGG pathway bsi00340
Organism: Brucella suis 1330 (Prokaryotes > Bacteria > Alphaproteobacteria > Brucella)
Genes are placed on KEGG's reference pathway by orthology. The organism may not use every step.
Class: Metabolism > Amino acid metabolism

## Histidine biosynthesis, PRPP => histidine (module M00026, complete in this genome)
Step 1: 5-Phospho-alpha-D-ribose 1-diphosphate <=> 1-(5-Phospho-D-ribosyl)-ATP. 1-(5-Phospho-D-ribosyl)-ATP + Diphosphate <=> ATP + 5-Phospho-alpha-D-ribose 1-diphosphate (R01071, EC 2.4.2.17). Catalysed by ATP phosphoribosyltransferase: hisG (BS1330_II0186); ATP phosphoribosyltransferase regulatory subunit: hisZ (BS1330_II0185).
Step 2: 1-(5-Phospho-D-ribosyl)-ATP => Phosphoribosyl-AMP. 1-(5-Phospho-D-ribosyl)-ATP + H2O <=> Phosphoribosyl-AMP + Diphosphate (R04035, EC 3.6.1.31). Catalysed by phosphoribosyl-ATP pyrophosphohydrolase: hisE (BS1330_I2080).
Step 3: Phosphoribosyl-AMP => 5-(5-Phospho-D-ribosylaminoformimino)-1-(5-phosphoribosyl)-imidazole-4-carboxamide. Phosphoribosyl-AMP + H2O <=> 5-(5-Phospho-D-ribosylaminoformimino)-1-(5-phosphoribosyl)-imidazole-4-carboxamide (R04037, EC 3.5.4.19). Catalysed by phosphoribosyl-AMP cyclohydrolase: hisI (BS1330_I1072).
Step 4: 5-(5-Phospho-D-ribosylaminoformimino)-1-(5-phosphoribosyl)-imidazole-4-carboxamide <=> N-(5'-Phospho-D-1'-ribulosylformimino)-5-amino-1-(5''-phospho-D-ribosyl)-4-imidazolecarboxamide (R04640, EC 5.3.1.16). Catalysed by phosphoribosylformimino-5-aminoimidazole carboxamide ribotide isomerase: hisA (BS1330_I2078).
Step 5: N-(5'-Phospho-D-1'-ribulosylformimino)-5-amino-1-(5''-phospho-D-ribosyl)-4-imidazolecarboxamide => D-erythro-1-(Imidazol-4-yl)glycerol 3-phosphate. N-(5'-Phospho-D-1'-ribulosylformimino)-5-amino-1-(5''-phospho-D-ribosyl)-4-imidazolecarboxamide + L-Glutamine <=> D-erythro-1-(Imidazol-4-yl)glycerol 3-phosphate + 1-(5'-Phosphoribosyl)-5-amino-4-imidazolecarboxamide + L-Glutamate (R04558, EC 4.3.2.10). Catalysed by imidazole glycerol-phosphate synthase subunit HisF: hisF (BS1330_I2079); imidazole glycerol-phosphate synthase subunit HisH: hisH (BS1330_I2077).
Step 6: D-erythro-1-(Imidazol-4-yl)glycerol 3-phosphate => 3-(Imidazol-4-yl)-2-oxopropyl phosphate. D-erythro-1-(Imidazol-4-yl)glycerol 3-phosphate <=> 3-(Imidazol-4-yl)-2-oxopropyl phosphate + H2O (R03457, EC 4.2.1.19). Catalysed by imidazoleglycerol-phosphate dehydratase: hisB (BS1330_I2075).
Step 7: 3-(Imidazol-4-yl)-2-oxopropyl phosphate <=> L-Histidinol phosphate. L-Histidinol phosphate + 2-Oxoglutarate <=> 3-(Imidazol-4-yl)-2-oxopropyl phosphate + L-Glutamate (R03243, EC 2.6.1.9). Catalysed by histidinol-phosphate aminotransferase: BS1330_I0631, hisC (BS1330_I1981).
Step 8: L-Histidinol phosphate => L-Histidinol. L-Histidinol phosphate + H2O <=> L-Histidinol + Orthophosphate (R03013, EC 3.1.3.15). Catalysed by histidinol-phosphatase: BS1330_II0045.
Step 9: L-Histidinol => L-Histidinal. L-Histidinol + NAD+ <=> L-Histidinal + NADH + H+ (R03012, EC 1.1.1.23). Catalysed by histidinol dehydrogenase: hisD (BS1330_I0253).
Step 10: L-Histidinal => L-Histidine. L-Histidinal + H2O + NAD+ <=> L-Histidine + NADH + H+ (R01163, EC 1.1.1.23). Catalysed by histidinol dehydrogenase: hisD.

## Histidine degradation, histidine => N-formiminoglutamate => glutamate (module M00045, complete in this genome)
Step 1: L-Histidine => Urocanate. L-Histidine <=> Urocanate + Ammonia (R01168, EC 4.3.1.3). Catalysed by histidine ammonia-lyase: hutH (BS1330_II0922).
Step 2: Urocanate => 4-Imidazolone-5-propanoate. 4-Imidazolone-5-propanoate <=> Urocanate + H2O (R02914, EC 4.2.1.49). Catalysed by urocanate hydratase: hutU (BS1330_II0924).
Step 3: 4-Imidazolone-5-propanoate => N-Formimino-L-glutamate. 4-Imidazolone-5-propanoate + H2O <=> N-Formimino-L-glutamate (R02288, EC 3.5.2.7). Catalysed by imidazolonepropionase: hutI (BS1330_II0921).
Step 4: N-Formimino-L-glutamate => N-Formyl-L-glutamate. N-Formimino-L-glutamate + H2O <=> N-Formyl-L-glutamate + Ammonia (R02286, EC 3.5.3.13). Catalysed by formimidoylglutamate deiminase: BS1330_II0920.
Step 5: N-Formyl-L-glutamate => L-Glutamate. N-Formyl-L-glutamate + H2O <=> Formate + L-Glutamate (R00525, EC 3.5.1.68). Catalysed by N-formylglutamate deformylase: hutG (BS1330_II0923).

## Further reactions
- L-Glutamate + L-Cysteine => gamma-L-Glutamyl-L-cysteine. ATP + L-Glutamate + L-Cysteine <=> ADP + Orthophosphate + gamma-L-Glutamyl-L-cysteine (R00894, EC 6.3.2.2). Catalysed by glutamate---cysteine ligase: BS1330_II0756.
- Imidazole-4-acetaldehyde => Imidazole-4-acetate. Imidazole-4-acetaldehyde + NAD+ + H2O <=> Imidazole-4-acetate + NADH + H+ (R04065, EC 1.2.1.3). Catalysed by aldehyde dehydrogenase (NAD+): BS1330_II0666, BS1330_II1006.

## Compounds on the reference map, across all species
L-Glutamate; 2-Oxoglutarate; L-Aspartate; 5-Phospho-alpha-D-ribose 1-diphosphate; L-Histidine; Carnosine; Histamine; N-Formimino-L-glutamate; Urocanate; L-Histidinol; N-Formyl-L-aspartate; N-Formyl-L-glutamate; L-Histidinol phosphate; N(pi)-Methyl-L-histidine; beta-Alanyl-N(pi)-methyl-L-histidine; 3-(Imidazol-4-yl)-2-oxopropyl phosphate; L-Histidinal; 1-(5-Phospho-D-ribosyl)-ATP; Phosphoribosyl-AMP; Imidazole-4-acetate; Imidazol-5-yl-pyruvate; N-Formimino-L-aspartate; 4-Imidazolone-5-propanoate; 1-(5-Phosphoribosyl)imidazole-4-acetate; D-erythro-1-(Imidazol-4-yl)glycerol 3-phosphate; 1-(5'-Phosphoribosyl)-5-amino-4-imidazolecarboxamide; 5-(5-Phospho-D-ribosylaminoformimino)-1-(5-phosphoribosyl)-imidazole-4-carboxamide; N-(5'-Phospho-D-1'-ribulosylformimino)-5-amino-1-(5''-phospho-D-ribosyl)-4-imidazolecarboxamide; N-Methylhistamine; Imidazole-4-acetaldehyde; (1-Ribosylimidazole)-4-acetate; 4-Imidazolone-5-acetate; 4-(beta-Acetylaminoethyl)imidazole; Hydantoin-5-propionate; Imidazole lactate; Ergothioneine; Thiourocanic acid; 4-Oxoglutaramate; Hercynine; Methylimidazole acetaldehyde; Methylimidazoleacetic acid; N-Carbamyl-L-glutamate; Isoglutamine; Formylisoglutamine; Dihydrourocanate; S-(Hercyn-2-yl)-L-cysteine S-oxide; gamma-L-Glutamyl-S-(hercyn-2-yl)-L-cysteine S-oxide

## Modules complete in this genome
- Histidine biosynthesis, PRPP => histidine (M00026)
- Histidine degradation, histidine => N-formiminoglutamate => glutamate (M00045)

## Related pathways
- Pentose phosphate pathway; Purine metabolism; Alanine, aspartate and glutamate metabolism
